Pyruvate fermentation to lactate in Paenibacillus polysaccharolyticus

Class: Fermentation. Proteins placed by automatic annotation (unreviewed entries).

Sub-pathway: (S)-lactate from pyruvate
Step 1 of 1: L-lactate dehydrogenase (EC 1.1.1.27). Genes: ldh (SAMN05720606_10322, A0A1G5DTG5), ldh (SAMN05720606_106124, A0A1G5GZJ5)
  (S)-lactate + NAD(+) = pyruvate + NADH + H(+) [RHEA:23444]
